Target: Gmppb
Organism: Mus musculus (translated from human by orthology)
Identifier: Q8BTZ7
Protein name: Mannose-1-phosphate guanylyltransferase catalytic subunit beta

Regulation collected from pathway and interaction resources:
1. Binding partners, no direction known: Gmppa [HINT, HPRD, HuRI, IntAct, SPIKE; PMID 33961781, 33986552, 11082198, 16189514, 25416956, 31515488, 32296183]; Gmppb [HINT, HPRD; PMID 33986552, 11082198]